A KEGG organism pathway
Organism: Candidatus Lucifugimonas marina (Prokaryotes > Bacteria > Chloroflexota > Lucifugimonas)
Projected from a reference pathway through KEGG orthologs, so not all of it need apply to this organism.
Only part of this genome's gene assignments is listed here.

Genes:
  recQ (GKN94_05470): ATP-dependent DNA helicase RecQ [K03654; EC 5.6.2.4]
  dnaK (GKN94_09685): molecular chaperone DnaK [K04043]
  groL (GKN94_12310): chaperonin GroEL [K04077; EC 5.6.1.7]
  groL (GKN94_13805): chaperonin GroEL [K04077; EC 5.6.1.7]
  GKN94_07870: DEAD/DEAH box helicase [K05592; EC 5.6.2.7]
  GKN94_02375: RNase J family beta-CASP ribonuclease [K12574; EC 3.1.-.-]
  rny (GKN94_01925): ribonucrease Y [K18682; EC 3.1.-.-]

Name of this pathway: RNA degradation - Candidatus Lucifugimonas marina
KEGG pathway lmaj03018
Class: Genetic Information Processing > Folding, sorting and degradation
